Sphingolipid metabolism in Pneumocystis wakefieldiae

Class: Lipid metabolism. Proteins placed by automatic annotation (unreviewed entries).

Member: sphingolipid 4-desaturase (EC 1.14.19.17). Genes: MERGE_002550 (A0A899FTY2)
  an N-acylsphinganine + 2 Fe(II)-[cytochrome b5] + O2 + 2 H(+) = an N-acylsphing-4-enine + 2 Fe(III)-[cytochrome b5] + 2 H2O [RHEA:46544]
Other members. Genes: MERGE_002266 (A0A899FY76)
